A KEGG organism pathway
Organism: Klebsiella electrica (Prokaryotes > Bacteria > Enterobacteria > Klebsiella)
Projected from a reference pathway through KEGG orthologs, so not all of it need apply to this organism.

Reactions
  sn-Glycerol 3-phosphate <=> Glycerone phosphate. sn-Glycerol 3-phosphate + NAD+ <=> Glycerone phosphate + NADH + H+ (R00842, EC 1.1.1.94). Catalysed by glycerol-3-phosphate dehydrogenase (NAD(P)+): gpsA (electrica_00137).
  sn-Glycerol 3-phosphate <=> Glycerone phosphate. sn-Glycerol 3-phosphate + NADP+ <=> Glycerone phosphate + NADPH + H+ (R00844, EC 1.1.1.94). Catalysed by glycerol-3-phosphate dehydrogenase (NAD(P)+): gpsA.
  sn-Glycerol 3-phosphate <=> Glycerone phosphate. sn-Glycerol 3-phosphate + FAD <=> Glycerone phosphate + FADH2 (R00848, EC 1.1.5.3). Catalysed by glycerol-3-phosphate dehydrogenase: glpD (electrica_00311); glycerol-3-phosphate dehydrogenase subunit B: glpB (electrica_01494); glycerol-3-phosphate dehydrogenase subunit C: glpC (electrica_01493).

Other genes on the map
  glpA (electrica_01495): Anaerobic glycerol-3-phosphate dehydrogenase subunit

The pathway described above: Glycerophospholipid metabolism - Klebsiella electrica
KEGG pathway ree00564
Class: Metabolism > Lipid metabolism

Modules complete in this genome
  Phosphatidylethanolamine (PE) biosynthesis, PA => PS => PE (M00093)
